Multi-process regulation > circadian clock system > evening oscillator protein (TOC1)
Oryza alta, MapMan bin assignment (PLAZA 5.0)

Identifier: 27.1.3
Parent bin: Multi-process regulation > circadian clock system

Genes assigned to this bin (2):
- GWHGAZTO019524
- GWHGAZTO071195
